Organism: Kytococcus schroeteri. Proteins placed by automatic annotation (unreviewed entries).

Sub-pathway: 5-phospho-alpha-D-ribose 1-diphosphate from D-ribose 5-phosphate (route I)
Step 1 of 1: ribose-phosphate diphosphokinase (EC 2.7.6.1). Genes: prs (CYJ76_10815, A0A2I1P8A4)
  D-ribose 5-phosphate + ATP = 5-phospho-alpha-D-ribose 1-diphosphate + AMP + H(+) [RHEA:15609]

Pathway: 5-phospho-alpha-D-ribose 1-diphosphate biosynthesis (metabolic intermediate biosynthesis) in Kytococcus schroeteri.
